MapMan bin: DNA damage response > homologous recombination repair (HR) > DNA resection MRE11-RAD50-NBS1 (MRN) complex > component MRE11
Species: Salvia bowleyana
Database: MapMan bin assignment (PLAZA 5.0)
Identifier: 14.3.3.1
Parent bin: DNA damage response > homologous recombination repair (HR) > DNA resection MRE11-RAD50-NBS1 (MRN) complex

Genes assigned to this bin (1):
- SalBow3G2312
